Oxidative phosphorylation - Liquorilactobacillus mali
KEGG pathway lmal00190
Organism: Liquorilactobacillus mali (Prokaryotes > Bacteria > Bacilli > Liquorilactobacillus)
Derived from the reference map by orthology, which does not show that the pathway is active here.
Only part of this genome's gene assignments is listed here.
Class: Metabolism > Energy metabolism

## Genes
  LM596_11525: cytochrome ubiquinol oxidase subunit I [K00425; EC 7.1.1.7]
  cydB (LM596_11520): cytochrome d ubiquinol oxidase subunit II [K00426; EC 7.1.1.7]
  LM596_04830: RNA degradosome polyphosphate kinase [K00937; EC 2.7.4.1]
  atpB (LM596_06980): F-type H+-transporting ATPase subunit a [K02108]
  atpF (LM596_06970): F-type H+-transporting ATPase subunit b [K02109]
  atpE (LM596_06975): F-type H+-transporting ATPase subunit c [K02110]
  LM596_06960: F0F1 ATP synthase subunit alpha [K02111; EC 7.1.2.2, 7.2.2.1]
  atpD (LM596_06950): F0F1 ATP synthase subunit beta [K02112; EC 7.1.2.2, 7.2.2.1]
  LM596_06945: F0F1 ATP synthase subunit epsilon [K02114]
  LM596_11495: NAD(P)/FAD-dependent oxidoreductase [K03885; EC 1.6.5.9]
  LM596_04360: manganese-dependent inorganic pyrophosphatase [K15986; EC 3.6.1.1]

## Modules complete in this genome
  F-type ATPase, prokaryotes and chloroplasts (M00157)
